Glycosylphosphatidylinositol-anchor biosynthesis in Smittium culicis

Class: Glycolipid biosynthesis. Proteins placed by automatic annotation (unreviewed entries).

Other members. Genes: AYI70_g12331 (A0A1R1WXV1), AYI70_g11349 (A0A1R1X273), AYI70_g9780 (A0A1R1X9P1), AYI70_g9586 (A0A1R1XAJ7), AYI69_g8780 (A0A1R1XH56), AYI70_g8161 (A0A1R1XH98), AYI70_g8119 (A0A1R1XHE9), AYI70_g6952 (A0A1R1XMP6), AYI70_g6556 (A0A1R1XPD0), AYI69_g7576 (A0A1R1XR37), AYI70_g11867 (A0A1R1XRL0), AYI70_g5071 (A0A1R1XW54), AYI70_g4702 (A0A1R1XY03), AYI70_g1817 (A0A1R1Y2H4), AYI70_g3600 (A0A1R1Y3B3), AYI70_g1867 (A0A1R1YAP7), AYI69_g4720 (A0A1R1YBB2), AYI69_g4410 (A0A1R1YDX7), AYI69_g4271 (A0A1R1YEY6), AYI69_g4257 (A0A1R1YF27), AYI70_g401 (A0A1R1YGW7), AYI69_g3708 (A0A1R1YIX6), AYI69_g3374 (A0A1R1YJW6), AYI69_g2868 (A0A1R1YL92), AYI69_g2048 (A0A1R1YNI9), AYI69_g1710 (A0A1R1YPJ2), AYI69_g1549 (A0A1R1YQ49), AYI69_g844 (A0A1R1YRX3)
